Organism: Microbacterium saperdae. Proteins placed by automatic annotation (unreviewed entries).

Member: galactokinase (EC 2.7.1.6). Genes: galK (FB560_0206, A0A543BIE6)
  alpha-D-galactose + ATP = alpha-D-galactose 1-phosphate + ADP + H(+) [RHEA:13553]
Member: UDP-glucose--hexose-1-phosphate uridylyltransferase (EC 2.7.7.12). Genes: FB560_0207 (A0A543BID8)
  alpha-D-galactose 1-phosphate + UDP-alpha-D-glucose = alpha-D-glucose 1-phosphate + UDP-alpha-D-galactose [RHEA:13989]
Member: UDP-glucose 4-epimerase (EC 5.1.3.2). Genes: FB560_0205 (A0A543BIK5), FB560_2311 (A0A543BPD2)
  UDP-alpha-D-glucose = UDP-alpha-D-galactose [RHEA:22168]

Pathway: galactose metabolism (carbohydrate metabolism) in Microbacterium saperdae.
